TCA cycle in Pseudochrobactrum algeriensis

Genome GCF_018436245.1 (Alphaproteobacteria); 13 of 16 orthologous groups present.

- GltA, Citrate synthase (COG0372; EC 2.3.3.16): KHQ09_RS00415 (WP_238481533.1, 395 aa), KHQ09_RS08310 (WP_022712432.1, 430 aa)
  oxaloacetate + acetyl-CoA + H2O = citrate + CoA + H(+)
- AcnA, Aconitase A (COG1048; EC 4.2.1.3): KHQ09_RS02625 (WP_213599742.1, 897 aa)
  citrate = D-threo-isocitrate
- Icd, Isocitrate dehydrogenase (COG0538; EC 1.1.1.42): KHQ09_RS08815 (WP_213597738.1, 404 aa)
  D-threo-isocitrate + NADP(+) = 2-oxoglutarate + CO2 + NADPH
- LeuB, Isocitrate dehydrogenase (COG0473; EC 1.1.1.42): KHQ09_RS16765 (WP_213599448.1, 370 aa)
  D-threo-isocitrate + NADP(+) = 2-oxoglutarate + CO2 + NADPH
- SucA, 2-oxoglutarate dehydrogenase complex, dehydrogenase (E1) component (COG0567; EC 1.2.4.2): KHQ09_RS17240 (WP_116088615.1, 998 aa)
  N(6)-[(R)-lipoyl]-L-lysyl-[protein] + 2-oxoglutarate + H(+) = N(6)-[(R)-S(8)-succinyldihydrolipoyl]-L-lysyl-[protein] + CO2
- SucD, Succinyl-CoA synthetase, alpha subunit (COG0074; EC 6.2.1.5): KHQ09_RS17235 (WP_022712276.1, 300 aa)
  succinate + ATP + CoA = succinyl-CoA + ADP + phosphate
- SucC, Succinyl-CoA synthetase, beta subunit (COG0045; EC 6.2.1.5): KHQ09_RS17230 (WP_022712277.1, 398 aa)
  succinate + ATP + CoA = succinyl-CoA + ADP + phosphate
- SdhA, Succinate dehydrogenase, flavoprotein subunit (COG1053; EC 1.3.5.1): KHQ09_RS17085 (WP_121992197.1, 611 aa)
  a quinone + succinate = fumarate + a quinol
- SdhB/FrdB, Succinate dehydrogenase, Fe-S protein subunit (COG0479; EC 1.3.5.1): KHQ09_RS17080 (WP_022709743.1, 259 aa)
  a quinone + succinate = fumarate + a quinol
- TtdA, Fumarate hydratase class I, N-terminal domain (COG1951; EC 4.2.1.2): KHQ09_RS08580 (WP_213597677.1, 539 aa)
  (S)-malate = fumarate + H2O
- FumA, Fumarate hydratase class I, C-terminal domain (COG1838; EC 4.2.1.2): KHQ09_RS08580 (WP_213597677.1, 539 aa)
  (S)-malate = fumarate + H2O
- FumC, Fumarase hydratase, class II (COG0114; EC 4.2.1.2): KHQ09_RS05345 (WP_213596848.1, 463 aa)
  (S)-malate = fumarate + H2O
- Mdh, Malate dehydrogenase (COG0039; EC 1.1.1.37): KHQ09_RS17225 (WP_022712278.1, 320 aa)
  (S)-malate + NAD(+) = oxaloacetate + NADH + H(+)
Not found in this genome: AcnB (COG1049), IcdM (COG2838), AllD (COG2055)
